FMN biosynthesis in Parasporobacterium paucivorans DSM 15970

Class: Cofactor biosynthesis. Proteins placed by automatic annotation (unreviewed entries).

Sub-pathway: FMN from riboflavin (ATP route)
Step 1 of 1: riboflavin kinase (EC 2.7.1.26); FAD synthase (EC 2.7.7.2). Genes: SAMN02745691_01002 (A0A1M6ETZ8)
  riboflavin + ATP = FMN + ADP + H(+) [RHEA:14357]
  FMN + ATP + H(+) = FAD + diphosphate [RHEA:17237]
